1,6-anhydro-N-acetylmuramate degradation in Thioploca ingrica

Class: Amino-sugar metabolism. Proteins placed by automatic annotation (unreviewed entries).

Member: anhydro-N-acetylmuramic acid kinase (EC 2.7.1.170). Genes: anmK (THII_2132, A0A090AGV9)
  1,6-anhydro-N-acetyl-beta-muramate + ATP + H2O = N-acetyl-D-muramate 6-phosphate + ADP + H(+) [RHEA:24952]
